Protein ubiquitination in Thalassiosira oceanica

Class: Protein modification. Proteins placed by automatic annotation (unreviewed entries).

Other members. Genes: THAOC_36543 (K0QZA3), THAOC_36166 (K0R0P5), THAOC_34699 (K0R313), THAOC_30467 (K0RBE1), THAOC_29487 (K0RDQ6), THAOC_30382 (K0REC8), THAOC_36358 (K0REQ1), THAOC_30079 (K0REY2), THAOC_35750 (K0RGE9), THAOC_27492 (K0RLH8), THAOC_26819 (K0RNA4), THAOC_25426 (K0S1F4), THAOC_21237 (K0S1H8), THAOC_25223 (K0S8H0), THAOC_14823 (K0SHI3), THAOC_09888 (K0SRI1), THAOC_07937 (K0T0K5), THAOC_06334 (K0T3A2), THAOC_10960 (K0T3G6), THAOC_05056 (K0T6N3), THAOC_08015 (K0TAZ1), THAOC_02244 (K0TG36)
